Pathway: Citrate cycle (TCA cycle) - Lutzomyia longipalpis
KEGG pathway lll00020
Organism: Lutzomyia longipalpis (Eukaryotes > Animals > Insects > Diptera)
Projected from a reference pathway through KEGG orthologs, so not all of it need apply to this organism.
Only part of this genome's gene assignments is listed here.
Class: Metabolism > Carbohydrate metabolism

[Citrate cycle, second carbon oxidation, 2-oxoglutarate => oxaloacetate (module M00011, complete in this genome)]
1) 2-Oxoglutarate + Enzyme N6-(lipoyl)lysine => [Dihydrolipoyllysine-residue succinyltransferase] S-succinyldihydrolipoyllysine. 2-Oxoglutarate + Thiamin diphosphate <=> 3-Carboxy-1-hydroxypropyl-ThPP + CO2 (R00621, EC 1.2.4.2). Catalysed by 2-oxoglutarate dehydrogenase E1 component: Nc73EF (129792530). Then: 3-Carboxy-1-hydroxypropyl-ThPP + Enzyme N6-(lipoyl)lysine <=> [Dihydrolipoyllysine-residue succinyltransferase] S-succinyldihydrolipoyllysine + Thiamin diphosphate (R03316, EC 1.2.4.2). Catalysed by 2-oxoglutarate dehydrogenase E1 component: Nc73EF. Alternatively: 2-Oxoglutarate + Enzyme N6-(lipoyl)lysine <=> [Dihydrolipoyllysine-residue succinyltransferase] S-succinyldihydrolipoyllysine + CO2 (R01700, EC 1.2.4.2). Catalysed by 2-oxoglutarate dehydrogenase E1 component: Nc73EF.
2) [Dihydrolipoyllysine-residue succinyltransferase] S-succinyldihydrolipoyllysine <=> Succinyl-CoA + Enzyme N6-(dihydrolipoyl)lysine. Succinyl-CoA + Enzyme N6-(dihydrolipoyl)lysine <=> CoA + [Dihydrolipoyllysine-residue succinyltransferase] S-succinyldihydrolipoyllysine (R02570, EC 2.3.1.61). Catalysed by 2-oxoglutarate dehydrogenase E2 component (dihydrolipoamide succinyltransferase): 129790701.
3) Enzyme N6-(dihydrolipoyl)lysine <=> Enzyme N6-(lipoyl)lysine. Enzyme N6-(dihydrolipoyl)lysine + NAD+ <=> Enzyme N6-(lipoyl)lysine + NADH + H+ (R07618, EC 1.8.1.4). Catalysed by dihydrolipoyl dehydrogenase: 129794906.
4) Succinyl-CoA <=> Succinate. GTP + Succinate + CoA <=> GDP + Orthophosphate + Succinyl-CoA (R00432, EC 6.2.1.4). Catalysed by succinyl-CoA synthetase alpha subunit: Scsalpha1 (129792440). Alternatively: ITP + Succinate + CoA <=> IDP + Orthophosphate + Succinyl-CoA (R00727, EC 6.2.1.4). Catalysed by succinyl-CoA synthetase alpha subunit: Scsalpha1.
5) Succinate <=> Fumarate. Quinone + Succinate <=> Hydroquinone + Fumarate (R02164, EC 1.3.5.1). Catalysed by succinate dehydrogenase (ubiquinone) flavoprotein subunit: SdhA (129794869); succinate dehydrogenase (ubiquinone) iron-sulfur subunit: 129792055; succinate dehydrogenase (ubiquinone) cytochrome b560 subunit: 129796250; succinate dehydrogenase (ubiquinone) membrane anchor subunit: SdhD (129787649).
6) Fumarate <=> (S)-Malate. (S)-Malate <=> Fumarate + H2O (R01082, EC 4.2.1.2). Catalysed by fumarate hydratase, class II: 129796928.
7) (S)-Malate <=> Oxaloacetate. (S)-Malate + NAD+ <=> Oxaloacetate + NADH + H+ (R00342, EC 1.1.1.37). Catalysed by malate dehydrogenase: Mdh1 (129791066); malate dehydrogenase: Mdh2 (129797305).

[Citrate cycle, first carbon oxidation, oxaloacetate => 2-oxoglutarate (module M00010, complete in this genome)]
1) Oxaloacetate + Acetyl-CoA <=> Citrate. Citrate + CoA <=> Acetyl-CoA + H2O + Oxaloacetate (R00351, EC 2.3.3.1). Catalysed by citrate synthase: kdn (129796808).
2) Citrate <=> Isocitrate. Reaction R01325 then R01900 or R01324.
3) Isocitrate => 2-Oxoglutarate. Isocitrate + NADP+ <=> Oxalosuccinate + NADPH + H+ (R01899, EC 1.1.1.42). Catalysed by isocitrate dehydrogenase: 129787167. Then: Oxalosuccinate <=> 2-Oxoglutarate + CO2 (R00268, EC 1.1.1.42). Catalysed by isocitrate dehydrogenase: 129787167. Alternatively: Isocitrate + NADP+ <=> 2-Oxoglutarate + CO2 + NADPH + H+ (R00267, EC 1.1.1.42). Catalysed by isocitrate dehydrogenase: 129787167. Alternatively: Isocitrate + NAD+ <=> 2-Oxoglutarate + CO2 + NADH + H+ (R00709, EC 1.1.1.41). Catalysed by isocitrate dehydrogenase (NAD+): Idh3b (129786105).

[Pyruvate oxidation, pyruvate => acetyl-CoA (module M00307, complete in this genome)]
1) Pyruvate + Thiamin diphosphate => 2-(alpha-Hydroxyethyl)thiamine diphosphate. Pyruvate + Thiamin diphosphate <=> 2-(alpha-Hydroxyethyl)thiamine diphosphate + CO2 (R00014, EC 1.2.4.1). Catalysed by pyruvate dehydrogenase E1 component subunit alpha: 129797612; pyruvate dehydrogenase E1 component subunit beta: Pdhb (129787672).
2) 2-(alpha-Hydroxyethyl)thiamine diphosphate + Enzyme N6-(lipoyl)lysine <=> [Dihydrolipoyllysine-residue acetyltransferase] S-acetyldihydrolipoyllysine + Thiamin diphosphate (R03270, EC 1.2.4.1). Catalysed by pyruvate dehydrogenase E1 component subunit alpha: 129797612; pyruvate dehydrogenase E1 component subunit beta: Pdhb.
3) [Dihydrolipoyllysine-residue acetyltransferase] S-acetyldihydrolipoyllysine <=> Acetyl-CoA + Enzyme N6-(dihydrolipoyl)lysine. Acetyl-CoA + Enzyme N6-(dihydrolipoyl)lysine <=> CoA + [Dihydrolipoyllysine-residue acetyltransferase] S-acetyldihydrolipoyllysine (R02569, EC 2.3.1.12). Catalysed by pyruvate dehydrogenase E2 component (dihydrolipoyllysine-residue acetyltransferase): muc (129791050).
  Alternative to steps 1-3: Pyruvate => Acetyl-CoA. Pyruvate + CoA + NAD+ <=> Acetyl-CoA + CO2 + NADH + H+ (R00209, EC 1.2.1.104). Catalysed by pyruvate dehydrogenase E1 component subunit alpha: 129797612; pyruvate dehydrogenase E1 component subunit beta: Pdhb; dihydrolipoyl dehydrogenase: 129794906; pyruvate dehydrogenase E2 component (dihydrolipoyllysine-residue acetyltransferase): muc.
4) Enzyme N6-(dihydrolipoyl)lysine <=> Enzyme N6-(lipoyl)lysine. Reaction R07618 (129794906), as in step 3 of module M00011.

[Further reactions]
  Acetyl-CoA + Oxaloacetate <=> Citrate. ATP + Citrate + CoA <=> ADP + Orthophosphate + Acetyl-CoA + Oxaloacetate (R00352, EC 2.3.3.8). Catalysed by ATP citrate (pro-S)-lyase: ATPCL (129792566).
  Pyruvate => Oxaloacetate. ATP + Pyruvate + HCO3- <=> ADP + Orthophosphate + Oxaloacetate (R00344, EC 6.4.1.1). Catalysed by pyruvate carboxylase: PCB (129786637).

[Modules complete in this genome]
  Citrate cycle, first carbon oxidation, oxaloacetate => 2-oxoglutarate (M00010)
  Citrate cycle, second carbon oxidation, 2-oxoglutarate => oxaloacetate (M00011)
  Gluconeogenesis, oxaloacetate => fructose-6P (M00003)
  Pyruvate oxidation, pyruvate => acetyl-CoA (M00307)
